UMP biosynthesis via salvage pathway in Streptomonospora nanhaiensis

Class: Pyrimidine metabolism. Proteins placed by automatic annotation (unreviewed entries).

Sub-pathway: UMP from uracil
Step 1 of 1: uracil phosphoribosyltransferase (EC 2.4.2.9). Genes: upp (HNR12_003329, A0A853BRS3)
  UMP + diphosphate = 5-phospho-alpha-D-ribose 1-diphosphate + uracil [RHEA:13017]
